Pentose phosphate pathway in Methanobrevibacter gottschalkii DSM 11977

Class: Carbohydrate degradation. Proteins placed by automatic annotation (unreviewed entries).

Sub-pathway: D-ribose 5-phosphate from D-ribulose 5-phosphate (non-oxidative stage)
Step 1 of 1: ribose-5-phosphate isomerase (EC 5.3.1.6). Genes: rpiA (EDC42_1459, A0A3N5B0Q1)
  aldehydo-D-ribose 5-phosphate = D-ribulose 5-phosphate [RHEA:14657]
